Teichoic acid biosynthesis - Haloquadratum walsbyi C23
KEGG pathway hwc00552
Organism: Haloquadratum walsbyi C23 (Prokaryotes > Archaea > Methanobacteriota > Haloquadratum)
The steps and any description are KEGG's general ones. This genome's genes are matched to them by orthology.
Class: Metabolism > Glycan biosynthesis and metabolism

Reactions
- di-trans,poly-cis-Undecaprenyl diphosphate => di-trans,poly-cis-Undecaprenyl phosphate. di-trans,poly-cis-Undecaprenyl diphosphate + H2O <=> di-trans,poly-cis-Undecaprenyl phosphate + Orthophosphate (R05627, EC 3.6.1.27). Catalysed by undecaprenyl-diphosphatase: uppP1 (Hqrw_3438).
